# Shigella flexneri STLE3

Carbohydrate-active enzymes of this genome, by CAZy family (locus or protein name [GenBank protein]).
Taxonomy ID: 623
Lineage: cellular organisms; Bacteria; Pseudomonadati; Pseudomonadota; Gammaproteobacteria; Enterobacterales; Enterobacteriaceae; Shigella
Glycoside Hydrolases (GH) in 43 proteins; GlycosylTransferases (GT) in 43 proteins; Carbohydrate Esterases (CE) in 5 proteins; Carbohydrate-Binding Modules (CBM) in 9 proteins

GH1
  HZT20_04365 (BglA) [UMU34468.1]
  HZT20_22615 (BglB) [UMU37694.1]
  HZT20_05240 (AscB) [UMU34628.1]
GH2
  HZT20_03355 (EbgA) [UMU34286.1]
  HZT20_17380 (LacZ) [UMU36777.1]
  HZT20_10570 (UidA) [UMU35585.1]
GH3
  HZT20_07905 (BglX) [UMU35117.1]
  HZT20_13440 (NagZ) [UMU36078.1]
GH4
  HZT20_00105 [UMU33692.1]
  HZT20_20620 (MelA) [UMU37349.1]
  HZT20_09950 (CelF) [UMU35474.1]
GH8
  HZT20_01020 (BcsZ) [UMU33856.1]
  HZT20_23345 [UMU38038.1]
GH13
  HZT20_00805 (MalS) [UMU33819.1]
  HZT20_19990 (TreC) [UMU37230.1]
  HZT20_12455 (YcjM) [UMU35905.1]
  HZT20_08905 (AmyA) [UMU35285.1]
GH23
  HZT20_13095 (EmtA) [UMU36016.1]
  HZT20_04050 (MltC) [UMU37733.1]
  HZT20_19085 (SltY) [UMU37078.1]
  HZT20_05850 (MltF) [UMU34732.1]
GH23+CBM50+CBM50
  HZT20_17970 (MltD) [UMU36878.1]
GH24
  HZT20_10910 [UMU35646.1]
GH25
  HZT20_08060 [UMU37761.1]
GH31
  HZT20_00315 (YicI) [UMU33725.1]
  HZT20_21850 (YihQ) [UMU37563.1]
GH37
  HZT20_01080 (TreF) [UMU33868.1]
  HZT20_13075 (TreA) [UMU36012.1]
GH38
  HZT20_15560 (MngB) [UMU36453.1]
GH63
  HZT20_03335 (YgjK) [UMU34283.1]
GH65
  HZT20_12420 (YcjT) [UMU35898.1]
GH73
  HZT20_13565 (FlgJ) [UMU36103.1]
GH77
  HZT20_01740 (MalQ) [UMU33990.1]
GH102
  HZT20_04750 (MltA) [UMU34537.1]
GH103
  HZT20_05315 (MltB) [UMU34642.1]
GH186
  HZT20_13730 (MdoG) [UMU36134.1]
  HZT20_12035 (OpgD) [UMU35828.1]
GHnc
  HZT20_00810 [UMU33820.1]
  HZT20_13490 (YceG) [UMU36088.1]
GT2
  HZT20_00605 (WaaH) [UMU33782.1]
  HZT20_01010 (BcsA) [UMU33855.1]
  HZT20_00565 [UMU33774.1]
  HZT20_13725 (MdoH) [UMU36133.1]
  HZT20_08405 [UMU35210.1]
  HZT20_23365 (BcsA) [UMU37994.1]
  HZT20_17300 [UMU36763.1]
  HZT20_08415 [UMU35212.1]
  HZT20_08285 (WcaE) [UMU35187.1]
  HZT20_07295 (ArnC) [UMU35001.1]
  HZT20_08420 [UMU35213.1]
  HZT20_08265 (WcaA) [UMU35183.1]
GT4
  HZT20_00255 [UMU33718.1]
  HZT20_00535 [UMU33768.1]
  HZT20_00235 [UMU33714.1]
  HZT20_08340 (WcaL) [UMU35197.1]
  HZT20_08310 (WcaI) [UMU35191.1]
GT5
  HZT20_01680 (GlgA) [UMU33980.1]
GT8
  HZT20_00560 [UMU33773.1]
  HZT20_00545 (WaaO) [UMU33770.1]
  HZT20_00550 [UMU33771.1]
GT9
  HZT20_00580 (RfaF) [UMU33777.1]
  HZT20_00575 (RfaC) [UMU33776.1]
  HZT20_00530 (RfaQ) [UMU33767.1]
GT19
  HZT20_18120 (LpxB) [UMU36901.1]
GT20
  HZT20_09120 (OtsA) [UMU35318.1]
GT26
  HZT20_22255 (RffM) [UMU37630.1]
GT28
  HZT20_18570 (MurG) [UMU36989.1]
GT30
  HZT20_00525 (WaaA) [UMU33766.1]
GT35
  HZT20_01735 (MalP) [UMU33989.1]
  HZT20_01685 (GlgP) [UMU33981.1]
GT51
  HZT20_01840 (MrcA) [UMU34009.1]
  HZT20_02765 (MtgA) [UMU34178.1]
  HZT20_06045 (PbpC) [UMU34771.1]
  HZT20_18285 (MrcB) [UMU36933.1]
GT56
  HZT20_22265 (RffT) [UMU37632.1]
GT83
  HZT20_07280 (ArnT) [UMU34998.1]
GT119
  HZT20_16040 (MrdB) [UMU36530.1]
  HZT20_18575 (FtsW) [UMU36990.1]
GT120
  HZT20_22260 (WzyE) [UMU37631.1]
GT121
  HZT20_00570 [UMU33775.1]
GT137
  HZT20_00240 [UMU33715.1]
GTnc
  HZT20_08275 (WcaC) [UMU35185.1]
CE4
  HZT20_13870 (fragment) [UMU36153.1]
CE8
  HZT20_15345 [UMU36422.1]
CE9
  HZT20_15850 (NagA) [UMU36501.1]
CE11
  HZT20_18540 (LpxC) [UMU36983.1]
CEnc
  HZT20_09955 (ChbG) [UMU35475.1]
CBM5+CBM5+CBM5+CBM5+CBM5+GH18
  HZT20_02130 (ChiA) [UMU34066.1]
CBM34+GH13
  HZT20_17105 (MalZ) [UMU36731.1]
CBM48+GH13
  HZT20_01670 (GlgX) [UMU33978.1]
  HZT20_01665 (GlgB) [UMU33977.1]
CBM50
  HZT20_05105 (NlpD) [UMU34602.1]
  HZT20_09315 (MepM) [UMU35354.1]
  HZT20_04550 [UMU34503.1]
  HZT20_05490 (KbP) [UMU34672.1]